1,4-dihydroxy-2-naphthoate biosynthesis in Streptomyces zinciresistens K42

Class: Quinol/quinone metabolism. Proteins placed by automatic annotation (unreviewed entries).

Other members. Genes: SZN_36694 (G2GP81)
